Glycerophospholipid metabolism in unclassified Lachnoclostridium (metagenomic species pangenome msp_0693)
Subsystem of Gut microbiome atlas model msp_0693, a genome-scale metabolic model of unclassified Lachnoclostridium (metagenomic species pangenome msp_0693). It holds 5 reactions.
The model file names no subsystems; reactions are grouped by the subsystem or pathway that their identifiers have in BiGG, VMH, KEGG or MetaCyc, so a group may be only a fragment of its pathway.

1. sn-Glycero-3-phosphocholine glycerophosphohydrolase, EC 3.1.4.2, 3.1.4.46
   H2O + Glycerophosphocholine => Glycerol-3-phosphate + Choline  (cytosol)

2. sn-Glycerol-3-phosphate:(acceptor) 2-oxidoreductase, EC 1.1.99.5
   FAD + Glycerol-3-phosphate <=> Glycerone-phosphate + FADH2  (cytosol)

3. CDPdiacylglycerol:sn-glycerol-3-phosphate 3-phosphatidyltransferase, EC 2.7.8.5
   Glycerol-3-phosphate + CDP-diacylglycerol => CMP + Phosphatidylglycerophosphate  (cytosol)

4. sn-Glycero-3-phosphoethanolamine glycerophosphohydrolase, EC 3.1.4.2, 3.1.4.46
   H2O + Glycerophosphoethanolamine => Glycerol-3-phosphate + Aminoethanol  (cytosol)

5. cardiolipin synthase, EC 2.7.8.-
   2 Phosphatidylglycerol <=> Glycerol + Cardiolipin  (cytosol)